Xylene degradation - Desulfovibrio subterraneus
KEGG pathway dsb00622
Organism: Desulfovibrio subterraneus (Prokaryotes > Bacteria > Thermodesulfobacteriota > Desulfovibrio)
Projected from a reference pathway through KEGG orthologs, so not all of it need apply to this organism.
Class: Metabolism > Xenobiotics biodegradation and metabolism

Reactions:
4-Hydroxy-2-oxopentanoate => Pyruvate + Acetaldehyde. Acetaldehyde + Pyruvate <=> 4-Hydroxy-2-oxopentanoate (R00750, EC 4.1.3.39). Catalysed by 4-hydroxy 2-oxovalerate aldolase: LN040_10250.
2-Hydroxy-5-methyl-cis,cis-muconate <=> 2-Oxo-5-methyl-cis-muconate (R05389, EC 5.3.2.6). Catalysed by 4-oxalocrotonate tautomerase: LN040_05350.
